Organism: Solanum lycopersicum
Source: MapMan bin assignment (MapMan store resource 539)

Precursor polypeptide (3):
LOC101244398, Solyc08g061060, Solyc07g006390

Receptor (2):
LOC101246704, LOC101262461

MapMan bin: Phytohormone action > signalling peptides > NCRP (non-cysteine-rich-peptide) category > PNP-peptide activity
Identifier: 11.10.1.12
Parent bin: Phytohormone action > signalling peptides > NCRP (non-cysteine-rich-peptide) category
Child terms with annotated genes: Phytohormone action > signalling peptides > NCRP (non-cysteine-rich-peptide) category > PNP-peptide activity > PNP precursor polypeptide (3); Phytohormone action > signalling peptides > NCRP (non-cysteine-rich-peptide) category > PNP-peptide activity > PNP peptide receptor (PNP-R) (2)
